GDP-alpha-D-mannose biosynthesis in Pseudoalteromonas phenolica

Class: Nucleotide-sugar biosynthesis. Proteins placed by automatic annotation (unreviewed entries).

Sub-pathway: GDP-alpha-D-mannose from alpha-D-mannose 1-phosphate (GTP route)
Step 1 of 1: mannose-1-phosphate guanylyltransferase (EC 2.7.7.13). Genes: PP2015_3454 (A0A0S2K6U1)
  alpha-D-mannose 1-phosphate + GTP + H(+) = GDP-alpha-D-mannose + diphosphate [RHEA:15229]
